Organism: Zooshikella ganghwensis. Proteins placed by automatic annotation (unreviewed entries).

Sub-pathway: L-glutamate 5-semialdehyde from L-glutamate
Step 1 of 2: glutamate 5-kinase (EC 2.7.2.11). Genes: proB (B9G39_19915, A0A4P9VPX5)
  L-glutamate + ATP = L-glutamyl 5-phosphate + ADP [RHEA:14877]
Step 2 of 2: glutamate-5-semialdehyde dehydrogenase (EC 1.2.1.41). Genes: proA (B9G39_03685, A0A4P9VHG9)
  L-glutamate 5-semialdehyde + phosphate + NADP(+) = L-glutamyl 5-phosphate + NADPH + H(+) [RHEA:19541]

Sub-pathway: L-proline from L-glutamate 5-semialdehyde
Step 1 of 1: pyrroline-5-carboxylate reductase (EC 1.5.1.2). Genes: proC (B9G39_22925, A0A4P9VUQ4)
  L-proline + NADP(+) = (S)-1-pyrroline-5-carboxylate + NADPH + 2 H(+) [RHEA:14109]
  L-proline + NAD(+) = (S)-1-pyrroline-5-carboxylate + NADH + 2 H(+) [RHEA:14105]

Pathway: L-proline biosynthesis (amino-acid biosynthesis) in Zooshikella ganghwensis.
